secologanin and strictosidine biosynthesis

Organism: Sorghum bicolor
Source: SorghumCyc 1.0.1 (computationally predicted pathway/genome database)

Reactions in order:
1. geranyl-PP + H2O => geraniol + diphosphate (EC 4.2.3.-; RXN-8618)
   no enzyme is linked to this step in the database
2. geraniol => 10-hydroxygeraniol (EC 1.14.14.83; RXN-8197)
   no enzyme is linked to this step in the database
3. 10-hydroxygeraniol => unknown (RXN-8198)
   no enzyme is linked to this step in the database
4. unknown => 7-deoxyloganin (RXN-8199)
   no enzyme is linked to this step in the database
5. O2 + NADPH + 7-deoxyloganin => H2O + NADP+ + loganin (EC 1.14.13.74; 1.14.13.74-RXN)
   no enzyme is linked to this step in the database
6. O2 + NADPH + loganin => 2 H2O + NADP+ + secologanin (EC 1.3.3.9; 1.3.3.9-RXN)
   no enzyme is linked to this step in the database
7. L-tryptophan => CO2 + tryptamine (EC 4.1.1.28; AROMATIC-L-AMINO-ACID-DECARBOXYLASE-RXN)
   no enzyme is linked to this step in the database
8. tryptamine + secologanin => strictosidine + H2O (EC 4.3.3.2; STRICTOSIDINE-SYNTHASE-RXN)
   enzyme: strictosidine synthase precursor, putative, expressed, encoded by Sb03g012960.1 (SB03G012960.1), Sb03g012960.2 (SB03G012960.2), Sb03g012960.3 (SB03G012960.3), Sb01g040240.1 (SB01G040240.1), Sb03g033070.1 (SB03G033070.1), Sb03g040000.1 (SB03G040000.1), Sb03g041380.1 (SB03G041380.1), Sb03g043890.1 (SB03G043890.1), Sb01g042740.1 (SB01G042740.1), Sb02g023460.1 (SB02G023460.1), Sb02g023470.1 (SB02G023470.1), Sb02g031920.1 (SB02G031920.1), Sb02g039130.1 (SB02G039130.1), Sb02g039130.2 (SB02G039130.2), Sb01g007960.1 (SB01G007960.1), Sb10g004310.1 (SB10G004310.1), Sb10g023490.1 (SB10G023490.1), Sb10g027060.1 (SB10G027060.1), Sb09g005776.1 (SB09G005776.1), Sb08g000660.1 (SB08G000660.1), Sb01g030270.1 (SB01G030270.1), Sb08g022110.1 (SB08G022110.1), Sb08g022120.1 (SB08G022120.1), Sb08g022130.1 (SB08G022130.1), Sb07g001800.1 (SB07G001800.1), Sb05g000630.1 (SB05G000630.1), Sb05g000630.2 (SB05G000630.2), Sb05g000630.3 (SB05G000630.3), Sb05g002470.1 (SB05G002470.1), Sb05g002520.1 (SB05G002520.1), Sb01g035660.1 (SB01G035660.1), Sb04g026050.1 (SB04G026050.1), Sb04g034960.1 (SB04G034960.1), Sb04g035870.1 (SB04G035870.1), Sb04g035910.1 (SB04G035910.1)
   follows step 6

Genes (35): Sb03g012960.1, Sb03g012960.2, Sb03g012960.3, Sb01g040240.1, Sb03g033070.1, Sb03g040000.1, Sb03g041380.1, Sb03g043890.1, Sb01g042740.1, Sb02g023460.1, Sb02g023470.1, Sb02g031920.1, Sb02g039130.1, Sb02g039130.2, Sb01g007960.1, Sb10g004310.1, Sb10g023490.1, Sb10g027060.1, Sb09g005776.1, Sb08g000660.1, Sb01g030270.1, Sb08g022110.1, Sb08g022120.1, Sb08g022130.1, Sb07g001800.1, Sb05g000630.1, Sb05g000630.2, Sb05g000630.3, Sb05g002470.1, Sb05g002520.1, Sb01g035660.1, Sb04g026050.1, Sb04g034960.1, Sb04g035870.1, Sb04g035910.1

Identifier: PWY-5290
Pathway class: Indole alkaloids; Terpenoid alkaloids
Linked pathways: geranyl-PP -> geranyldiphosphate biosynthesis; strictosidine -> ajmaline and sarpagine biosynthesis -> vindoline, vindorosine and vinblastine biosynthesis
Expected taxonomic range: Rubiaceae; Loganiacea; Apocynaceae
Evidence: computational
